One subsystem of EMBL GEMs Desulfovibrio gracilis DSM 16080, a genome-scale metabolic model of Desulfovibrio gracilis DSM 16080: 30 reactions and 21 genes.
The model file names no subsystems; reactions are grouped by the subsystem or pathway that their identifiers have in BiGG, VMH, KEGG or MetaCyc, so a group may be only a fragment of its pathway.

- Acetoacetate [extracellular space] + H+ [extracellular space] <=> Acetoacetate [cytosol] + H+ [cytosol]. Acetoacetate transport via proton symport, no gene assigned.
- Acetaldehyde [extracellular space] <=> Acetaldehyde [cytosol]. Acetaldehyde reversible transport, spontaneous (no gene).
- Adenine [extracellular space] + H+ [extracellular space] => Adenine [cytosol] + H+ [cytosol]. Adenine transport in via proton symport, encoded by WP_078717211.1.
- 2-Oxoglutarate [cytosol] + L-Malate [extracellular space] <=> L-Malate [cytosol] + 2-Oxoglutarate [extracellular space]. Alpha ketoglutaratemalate transporter, encoded by WP_078715739.1.
- D Arabinose [extracellular space] <=> D Arabinose [cytosol]. D arabinose reversible transport, no gene assigned.
- Benzoate [extracellular space] <=> Benzoate [cytosol]. Benzoate transport (diffusion), spontaneous (no gene).
- Choline [extracellular space] + H+ [extracellular space] <=> Choline [cytosol] + H+ [cytosol]. Choline transport via proton symport, encoded by WP_078715734.1.
- Succinate [cytosol] + Citrate [extracellular space] => Citrate [cytosol] + Succinate [extracellular space]. Citrate transport via succinate antiport, encoded by WP_078718262.1.
- CO2 [extracellular space] <=> CO2 [cytosol]. CO2 transporter via diffusion, spontaneous (no gene).
- H+ [extracellular space] + D-Lactate [extracellular space] <=> H+ [cytosol] + D-Lactate [cytosol]. D lactate transport via proton symport, encoded by WP_078717388.1.
- D-Glyceraldehyde [extracellular space] <=> D-Glyceraldehyde [cytosol]. Glyceraldehyde facilitated diffusion, no gene assigned.
- Glycolate [extracellular space] + H+ [extracellular space] <=> Glycolate [cytosol] + H+ [cytosol]. Glycolate transport via proton symport, reversible, encoded by WP_078717388.1.
- Guanine [extracellular space] + H+ [extracellular space] => Guanine [cytosol] + H+ [cytosol]. Guanine reversible transport via proton symport, encoded by WP_078717211.1.
- H2O [extracellular space] <=> H2O [cytosol]. H2O transport via diffusion, spontaneous (no gene).
- Hydrogen sulfide [extracellular space] <=> Hydrogen sulfide [cytosol]. H2St, spontaneous (no gene).
- Hypoxanthine [extracellular space] <=> Hypoxanthine [cytosol]. Hypoxanthine transport, no gene assigned.
- H+ [extracellular space] + Potassium [extracellular space] => H+ [cytosol] + Potassium [cytosol]. Potassium reversible transport  via proton symport, encoded by WP_078716984.1 or WP_078717331.1.
- H+ [extracellular space] + L-Lactate [extracellular space] <=> H+ [cytosol] + L-Lactate [cytosol]. L lactate reversible transport via proton symport, encoded by WP_078717388.1.
- Sodium [cytosol] + H+ [extracellular space] => H+ [cytosol] + Sodium [extracellular space]. Sodium proton antiporter  HNA is 11, encoded by WP_078717342.1 or WP_078717390.1 or WP_078718044.1.
- 2 Sodium [cytosol] + 3 H+ [extracellular space] => 3 H+ [cytosol] + 2 Sodium [extracellular space]. Sodium proton antiporter (H:NA is 1.5), encoded by WP_078717613.1.
- Ammonium [extracellular space] <=> Ammonium [cytosol]. Ammonia reversible transport, encoded by WP_078715828.1 or WP_078717677.1 (can also be spontaneous).
- O2 [extracellular space] <=> O2 [cytosol]. O2 transport  diffusion, spontaneous (no gene).
- H+ [extracellular space] + Phosphate [extracellular space] <=> H+ [cytosol] + Phosphate [cytosol]. Phosphate reversible transport via symport, encoded by WP_078717290.1.
- Sodium [extracellular space] + (R)-Pantothenate [extracellular space] <=> Sodium [cytosol] + (R)-Pantothenate [cytosol]. Pantothenate sodium symporter, encoded by WP_078715722.1.
- H+ [extracellular space] + L-Proline [extracellular space] <=> H+ [cytosol] + L-Proline [cytosol]. L proline reversible transport via proton symport, encoded by WP_078716023.1 or WP_078716285.1.
- Ornithine [cytosol] + Putrescine [extracellular space] <=> Putrescine [cytosol] + Ornithine [extracellular space]. Putrescine/ornithine antiporter, encoded by WP_078715679.1.
- 2 Sodium [extracellular space] + Sulfate [extracellular space] => 2 Sodium [cytosol] + Sulfate [cytosol]. SO4t4 2, encoded by WP_078717612.1.
- Spermidine [cytosol] + H+ [extracellular space] => H+ [cytosol] + Spermidine [extracellular space]. Spermidine transport out via proton antiport, encoded by WP_078716408.1.
- Uracil [extracellular space] <=> Uracil [cytosol]. Uracil transport via facilated diffusion, encoded by WP_078716235.1.
- H+ [extracellular space] + Xanthosine [extracellular space] <=> H+ [cytosol] + Xanthosine [cytosol]. Xanthosine transport in via proton symport, no gene assigned.

Subsystem: Transport, extracellular